L-proline degradation into L-glutamate in Sphingomonas changbaiensis NBRC 104936

Class: Amino-acid degradation. Proteins placed by automatic annotation (unreviewed entries).

Sub-pathway: L-glutamate from L-proline
Step 2 of 2: L-glutamate gamma-semialdehyde dehydrogenase (EC 1.2.1.88); proline dehydrogenase (EC 1.5.5.2). Genes: putA (SCH01S_01_00810, A0A0E9MK97), putA (SCH01S_21_00960, A0A0E9MN09)
  L-glutamate 5-semialdehyde + NAD(+) + H2O = L-glutamate + NADH + 2 H(+) [RHEA:30235]
  L-proline + a quinone = (S)-1-pyrroline-5-carboxylate + a quinol + H(+) [RHEA:23784]
